Path2Models BMID000000142642: Streptomycin biosynthesis
Organism: Methylocystis sp. (strain SC2)
7 reactions and 12 genes.
The model assigns no subsystems; reactions are grouped by the KEGG pathway of their KEGG reaction, so a group may be only a fragment of its pathway. Arrows are two-way because the pipeline did not curate directions.

1. ATP:D-glucose 6-phosphotransferase (MNXR2720_i), EC 2.7.1.1, 2.7.1.2
   H(+) + beta-D-glucose 6-phosphate(2-) + ADP ⇌ ATP + D-glucopyranose  (intracellular)
   Genes: BN69_1880

2. 1D-myo-inositol-3-phosphate lyase (isomerizing) (MNXR60386_i), EC 5.5.1.4
   beta-D-glucose 6-phosphate(2-) ⇌ 1D-myo-inositol 3-phosphate(2-)  (intracellular)
   Genes: BN69_3030

3. 1D-myo-Inositol 3-phosphate phosphohydrolase (MNXR3546_i), EC 3.1.3.25
   H2O + 1D-myo-inositol 3-phosphate(2-) ⇌ myo-inositol + phosphate  (intracellular)
   Genes: BN69_0530 or BN69_3568 or BN69_3574

4. dTDP-6-deoxy-L-talose:NADP+ 4-oxidoreductase (MNXR19172_i), EC 1.1.1.133, 1.1.1.134
   H(+) + dTDP-4-dehydro-6-deoxy-L-mannose(2-) + NADPH ⇌ NADP(+) + dTDP-6-deoxy-beta-L-mannose  (intracellular)
   Genes: BN69_2091 or BN69_2504

5. dTDP-4-dehydro-6-deoxy-D-glucose 3,5-epimerase (MNXR20325_i), EC 5.1.3.13
   dTDP-4-dehydro-6-deoxy-L-mannose(2-) ⇌ dTDP-4-dehydro-6-deoxy-alpha-D-glucose  (intracellular)
   Genes: BN69_1217

6. dTDPglucose 4,6-hydro-lyase (MNXR5009_i), EC 4.2.1.46
   H2O + dTDP-4-dehydro-6-deoxy-alpha-D-glucose ⇌ dTDP-alpha-D-glucose  (intracellular)
   Genes: BN69_2086 or BN69_3025

7. alpha-D-Glucose 1-phosphate 1,6-phosphomutase (MNXR53829_i), EC 5.4.2.2, 5.4.2.5
   beta-D-glucose 6-phosphate(2-) ⇌ alpha-D-glucose 1-phosphate(2-)  (intracellular)
   Genes: BN69_2936 or BN69_3458

Genes: BN69_1880, BN69_0530, BN69_3568, BN69_3574, BN69_3030, BN69_2091, BN69_2504, BN69_1217, BN69_2086, BN69_3025, BN69_2936, BN69_3458